A KEGG organism pathway
Organism: Ornithinimicrobium avium (Prokaryotes > Bacteria > Actinomycetota > Ornithinimicrobium)
The steps and any description are KEGG's general ones. This genome's genes are matched to them by orthology.
Only part of this genome's gene assignments is listed here.

[Reaction sequence 1 (genes listed for only part of it)]
1. Lycopene <=> gamma-Carotene (R05341, EC 5.5.1.19). Catalysed by lycopene beta-cyclase: DV701_12495.
2. gamma-Carotene <=> beta-Carotene (R03824, EC 5.5.1.19). Catalysed by lycopene beta-cyclase: DV701_12495.
3. beta-Carotene => beta-Cryptoxanthin. Reaction R07558.
4. beta-Cryptoxanthin => Zeaxanthin. Reaction R07559.

[Further reactions]
  Geranylgeranyl diphosphate => Prephytoene diphosphate. 2 Geranylgeranyl diphosphate <=> Diphosphate + Prephytoene diphosphate (R02065, EC 2.5.1.32). Catalysed by 15-cis-phytoene synthase: DV701_13650.
  Prephytoene diphosphate => 15-cis-Phytoene. Prephytoene diphosphate <=> Diphosphate + 15-cis-Phytoene (R04218, EC 2.5.1.32). Catalysed by 15-cis-phytoene synthase: DV701_13650.
  delta-Carotene <=> alpha-Carotene (R06962, EC 5.5.1.19). Catalysed by lycopene beta-cyclase: DV701_12495.
  Prephytoene diphosphate => 15-cis-Phytoene. Prephytoene diphosphate <=> all-trans-Phytoene + Diphosphate (R07270, EC 2.5.1.32). Catalysed by 15-cis-phytoene synthase: DV701_13650.
  all-trans-Neurosporene <=> beta-Zeacarotene (R04801, EC 5.5.1.19). Catalysed by lycopene beta-cyclase: DV701_12495.
  beta-Zeacarotene <=> 7,8-Dihydro-beta-carotene (R07856, EC 5.5.1.19). Catalysed by lycopene beta-cyclase: DV701_12495.
  gamma-Carotene => Chlorobactene. gamma-Carotene + 2 Acceptor <=> Chlorobactene + 2 Reduced acceptor (R07541, EC 1.3.99.39). Catalysed by carotenoid phi-ring synthase / carotenoid chi-ring synthase: DV701_12485.
  beta-Carotene => beta-Isorenieratene. beta-Carotene + 2 Acceptor <=> beta-Isorenieratene + 2 Reduced acceptor (R07857, EC 1.3.99.39). Catalysed by carotenoid phi-ring synthase / carotenoid chi-ring synthase: DV701_12485.
  beta-Isorenieratene => Isorenieratene. beta-Isorenieratene + 2 Acceptor <=> Isorenieratene + 2 Reduced acceptor (R07858, EC 1.3.99.39). Catalysed by carotenoid phi-ring synthase / carotenoid chi-ring synthase: DV701_12485.

The pathway described above: Carotenoid biosynthesis - Ornithinimicrobium avium
KEGG pathway orn00906
Class: Metabolism > Metabolism of terpenoids and polyketides
